Organism: Hesseltinella vesiculosa. Proteins placed by automatic annotation (unreviewed entries).

Sub-pathway: xanthine from guanine
Step 1 of 1: guanine deaminase (EC 3.5.4.3). Genes: DM01DRAFT_1335640 (A0A1X2GII6)
  guanine + H2O + H(+) = xanthine + NH4(+) [RHEA:14665]

Pathway: guanine degradation (purine metabolism) in Hesseltinella vesiculosa.
